Butanoate metabolism in Sinanaerobacter chloroacetimidivorans

Class: Lipid metabolism. Proteins placed by automatic annotation (unreviewed entries).

Member. Genes: KCX82_03510 (A0A8J8B0S6), KCX82_12200 (A0A8J8B1E4), KCX82_09340 (A0A8J8B393)
  butanoate + acetyl-CoA = butanoyl-CoA + acetate [RHEA:30071]
Other members. Genes: KCX82_09325 (A0A8J8B1T5), KCX82_16940 (A0A8J8B296)
